Amino acids and related molecules in Geobacillus icigianus G1w1
Subsystem of EMBL GEMs Geobacillus icigianus G1w1, a genome-scale metabolic model of Geobacillus icigianus G1w1. It holds 25 reactions and 22 genes.
The model file names no subsystems; reactions are grouped by the subsystem or pathway that their identifiers have in BiGG, VMH, KEGG or MetaCyc, so a group may be only a fragment of its pathway.

1. Acetylornithine deacetylase (ACODA_1), EC 3.5.1.14, 3.5.1.16
   N2-Acetyl-L-ornithine + H2O => Acetate + L Ornithine  (cytosol)

2. N6 acetyl LL 2 6 diaminoheptanedioate amidohydrolase (ADPDA)
   H2O + N6 Acetyl LL 2 6 diaminopimelate <=> LL-2,6-Diaminoheptanedioate + Acetate  (cytosol)
   Genes: WP_033022088.1

3. Ornithine carbamoyltransferase (OCBT_1), EC 2.1.3.3
   Carbamoyl phosphate + L Ornithine <=> L-Citrulline + H+ + Phosphate  (cytosol)
   Genes: WP_031405118.1

4. Ornithine transaminase (ORNTA_1), EC 2.6.1.13
   2-Oxoglutarate + L Ornithine => L-Glutamate + L-Glutamate 5-semialdehyde  (cytosol)
   Genes: WP_033023633.1

5. Acetyl L L diaminopimelate aminotransferase (APTA1i)
   L-Glutamate + N Acetyl L 2 amino 6 oxopimelate => 2-Oxoglutarate + N6 Acetyl LL 2 6 diaminopimelate  (cytosol)
   Genes: WP_033022060.1

6. Histidinol phosphate transaminase (HSTPTr), EC 2.6.1.9
   L-Glutamate + 3-(Imidazol-4-yl)-2-oxopropyl phosphate => 2-Oxoglutarate + H+ + L-Histidinol phosphate  (cytosol)
   Genes: WP_033021241.1 or WP_033021527.1

7. Ornithine transacetylase (ORNTAC_1), EC 2.3.1.35
   N2-Acetyl-L-ornithine + L-Glutamate <=> N-Acetyl-L-glutamate + L Ornithine  (cytosol)
   Genes: WP_033018500.1

8. Tetrahydrodipicolinate acetyltransferase (APATi), EC 2.3.1.-, 2.3.1.89
   Acetyl-CoA + H2O + 2,3,4,5-Tetrahydrodipicolinate => CoA + N Acetyl L 2 amino 6 oxopimelate  (cytosol)
   Genes: WP_033022086.1

9. Arginase (ARGN_1), EC 3.5.3.1
   L-Arginine + H2O => Urea + L Ornithine  (cytosol)
   Genes: WP_033023359.1

10. Dihydroxy acid dehydratase  2 3 dihydroxy 3 methylpentanoate (DHAD3)
   (R)-2,3-Dihydroxy-3-methylpentanoate => H2O + R 2 Oxo 3 methylpentanoate  (cytosol)
   Genes: WP_033019062.1

11. Isoleucine dehydrogenase (ILEDHr), EC 1.4.1.20, 1.4.1.9
   H2O + L-Isoleucine + NAD+ <=> H+ + NADH + Ammonium + R 2 Oxo 3 methylpentanoate  (cytosol)
   Genes: WP_033009431.1

12. 2 3 diketo 5 methylthiopentyl 1 phosphate enolase (DM1PE), EC 3.1.3.77, 5.3.2.5
   2,3-diketo-5-methylthio-1-phosphopentane <=> H+ + 2 hydroxy 3 keto 5 methylthiopentenyl 1 phosphate  (cytosol)
   Genes: WP_033017640.1

13. 2 hydroxy 3 keto 5 methylthiopentenyl 1 phosphate phophatase (HKM1PP)
   H2O + 2 hydroxy 3 keto 5 methylthiopentenyl 1 phosphate => H+ + Phosphate + 1 2 dihydroxy 3 keto 5 methylthiopentene  (cytosol)
   Genes: WP_033017642.1

14. 3 hydroxyisobutyrate dehydrogenase (HIBD)
   NAD+ + 3-Hydroxy-2-methylpropanoate => H+ + NADH + 2R 2 Methyl 3 oxopropanoate  (cytosol)

15. Imidazole glycerol 3 phosphate synthase (IG3PS_1), EC 2.4.2.-, 4.1.3.-, 4.3.2.
   L-Glutamine + 5-[(5-phospho-1-deoxyribulos-1-ylamino)methylideneamino]-1-(5-phosphoribosyl)imidazole-4-carboxamide => 5-Amino-1-(5-Phospho-D-ribosyl)imidazole-4-carboxamide + D-erythro-1-(Imidazol-4-yl)glycerol 3-phosphate + L-Glutamate + 2 H+  (cytosol)
   Genes: WP_033021521.1

16. Imidazoleglycerol phosphate dehydratase (IGPDH_1), EC 4.2.1.19
   D-erythro-1-(Imidazol-4-yl)glycerol 3-phosphate + H+ => H2O + 3-(Imidazol-4-yl)-2-oxopropyl phosphate  (cytosol)
   Genes: WP_031407121.1

17. Imidazolonepropionase (IZPN_1), EC 3.5.2, 3.5.2.7
   H2O + 4-Imidazolone-5-propanoate => N-Formimidoyl-L-glutamate  (cytosol)
   Genes: WP_033020871.1

18. L methionine R oxide reductase  trdrd (METSR_R1)
   Reduced thioredoxin + L methionine R oxide => H2O + L-Methionine + Oxidized thioredoxin  (cytosol)

19. L methionine S oxide reductase  H2O2 (METSR_S2)
   Hydrogen peroxide + L-Methionine => H2O + L Methionine S oxide  (cytosol)
   Genes: WP_033019525.1

20. L methionine S oxide reductase  trdrd (METSR_S1), EC 1.8.4.13, 1.8.4.14
   Reduced thioredoxin + L Methionine S oxide => H2O + L-Methionine + Oxidized thioredoxin  (cytosol)
   Genes: WP_033019525.1

21. Methylmalonate semialdehyde dehydrogenase  acylating (MMSDHir)
   CoA + NAD+ + S Methylmalonate semialdehyde => CO2 + NADH + Propanoyl-CoA  (cytosol)
   Genes: WP_033019129.1

22. Phosphoribosyl AMP cyclohydrolase (PRAMPC_1), EC 3.5.4.19
   H+ + H2O + 1-(5-Phosphoribosyl)-AMP => 1-(5-Phosphoribosyl)-5-[(5-phosphoribosylamino)methylideneamino]imidazole-4-carboxamide  (cytosol)
   Genes: WP_033021520.1

23. O succinylhomoserine lyase  methanethiol (SHSL3), EC 4.2.99.9
   O-Succinyl-L-homoserine + Methanethiol => H+ + L-Methionine + Succinate  (cytosol)
   Genes: WP_033018793.1

24. Tryptophanase  L cysteine (TRPAS1), EC 4.4.1.1, 4.4.1.28, 4.4.1.8
   L-Cysteine + H2O => H+ + Hydrogen sulfide + Ammonium + Pyruvate  (cytosol)
   Genes: WP_033018025.1

25. 2 keto 4 methylthiobutyrate transamination (UNK5)
   L-Aspartate + 2-keto-4-methylthiobutyrate => L-Methionine + Oxaloacetate  (cytosol)
   Genes: WP_033017702.1

Genes: WP_033022088.1, WP_033022086.1, WP_033022060.1, WP_033023359.1, WP_033019062.1, WP_033017640.1, WP_033017642.1, WP_033021241.1, WP_033021527.1, WP_033021521.1, WP_031407121.1, WP_033009431.1, WP_033020871.1, WP_033019525.1, WP_033019129.1, WP_031405118.1, WP_033023633.1, WP_033018500.1, WP_033021520.1, WP_033018793.1, WP_033018025.1, WP_033017702.1